# Protein homeostasis > ubiquitin-proteasome system > 26S proteasome > 19S regulatory particle > non-ATPase components > regulatory component RPN2

Organism: Digitaria exilis
Source: MapMan bin assignment (PLAZA 5.0)

Genes assigned to this bin (4):
Dexi7B01G0018990 Dexi6A01G0007900 Dexi6B01G0006610 Dexi7A01G0018320

Identifier: 19.2.5.2.2.2
Parent bin: Protein homeostasis > ubiquitin-proteasome system > 26S proteasome > 19S regulatory particle > non-ATPase components
